Glycerophospholipid metabolism in Aestuariibacter salexigens DSM 15300 (part 1 of 2)
Subsystem of EMBL GEMs Aestuariibacter salexigens DSM 15300, a genome-scale metabolic model of Aestuariibacter salexigens DSM 15300. It holds 194 reactions and 20 genes.
The model file names no subsystems; reactions are grouped by the subsystem or pathway that their identifiers have in BiGG, VMH, KEGG or MetaCyc, so a group may be only a fragment of its pathway.

- Dodecanoyl-ACP (n-C12:0ACP) + H+ + Phosphate → Acyl carrier protein + Dodecanoly-phosphate (n-C12:0) in the cytosol. Acyl-(acyl carrier protein):phosphate acyltransferase (C12:0), encoded by WP_012518211.1 and WP_034474178.1.
- Dodecanoly-phosphate (n-C12:0) + Glycerol 3-phosphate → 1-dodecanoyl-sn-glycerol 3-phosphate + H+ + Phosphate in the cytosol. Acyl-phosphate:glycerol-3-phosphate acyltransferase (C12:0), encoded by WP_026376299.1.
- 1-dodecanoyl-sn-glycerol 3-phosphate + Dodecanoyl-ACP (n-C12:0ACP) → Acyl carrier protein + 1,2-didodecanoyl-sn-glycerol 3-phosphate in the cytosol. 1-tetradecanoyl-sn-glycerol 3-phosphate O-acyltransferase (n-C12:0) (EC 2.3.1.51), encoded by WP_026375944.1 or WP_034475162.1.
- CTP + H+ + 1,2-didodecanoyl-sn-glycerol 3-phosphate → CDP-1,2-didodecanoylglycerol + Diphosphate in the cytosol. CDP-diacylglycerol synthetase (n-C12:0) (EC 2.7.7.41), encoded by WP_026375683.1.
- CDP-1,2-didodecanoylglycerol + Glycerol 3-phosphate → CMP + H+ + Phosphatidylglycerophosphate (didodecanoyl, n-C12:0) in the cytosol. Phosphatidylglycerol synthase (n-C12:0) (EC 2.7.8.5), encoded by WP_026374945.1.
- H2O + Phosphatidylglycerophosphate (didodecanoyl, n-C12:0) → Phosphatidylglycerol (didodecanoyl, n-C12:0) + Phosphate in the cytosol. Phosphatidylglycerol phosphate phosphatase (n-C14:0) (EC 3.1.3.27), encoded by WP_026376963.1.
- CDP-1,2-didodecanoylglycerol + L-Serine → CMP + H+ + Phosphatidylserine (didodecanoyl, n-C12:0) in the cytosol. Phosphatidylserine syntase (n-C12:0) (EC 2.7.8.8), encoded by WP_026376944.1.
- H+ + Phosphatidylserine (didodecanoyl, n-C12:0) → CO2 + Phosphatidylethanolamine (didodecanoyl, n-C12:0) in the cytosol. Phosphatidylserine decarboxylase (n-C12:0) (EC 4.1.1.65), encoded by WP_026376935.1.
- H2O + 1,2-didodecanoyl-sn-glycerol 3-phosphate → 1,2-Diacyl-sn-glycerol (didodecanoyl, n-C12:0) + Phosphate in the cytosol. Phosphatidate phosphatase (n-C12:0), no gene assigned.
- 1,2-Diacyl-sn-glycerol (didodecanoyl, n-C12:0) + ATP → ADP + H+ + 1,2-didodecanoyl-sn-glycerol 3-phosphate in the cytosol. Diacylglycerol kinase (n-C12:0), encoded by WP_026376486.1.
- H+ + Myristoyl-ACP (n-C14:0ACP) + Phosphate → Acyl carrier protein + Tetradecanoyl-phosphate (n-C14:0) in the cytosol. Acyl-(acyl carrier protein):phosphate acyltransferase (C14:0), encoded by WP_012518211.1 and WP_034474178.1.
- Glycerol 3-phosphate + Tetradecanoyl-phosphate (n-C14:0) → 1-tetradecanoyl-sn-glycerol 3-phosphate + H+ + Phosphate in the cytosol. Acyl-phosphate:glycerol-3-phosphate acyltransferase (C14:0), encoded by WP_026376299.1.
- 1-tetradecanoyl-sn-glycerol 3-phosphate + Myristoyl-ACP (n-C14:0ACP) → Acyl carrier protein + 1,2-ditetradecanoyl-sn-glycerol 3-phosphate in the cytosol. 1-tetradecanoyl-sn-glycerol 3-phosphate O-acyltransferase (n-C14:0) (EC 2.3.1.51), encoded by WP_026375944.1 or WP_034475162.1.
- CTP + H+ + 1,2-ditetradecanoyl-sn-glycerol 3-phosphate → CDP-1,2-ditetradecanoylglycerol + Diphosphate in the cytosol. CDP-diacylglycerol synthetase (n-C14:0) (EC 2.7.7.41), encoded by WP_026375683.1.
- CDP-1,2-ditetradecanoylglycerol + Glycerol 3-phosphate → CMP + H+ + Phosphatidylglycerophosphate (ditetradecanoyl, n-C14:0) in the cytosol. Phosphatidylglycerol synthase (n-C14:0), encoded by WP_026374945.1.
- H2O + Phosphatidylglycerophosphate (ditetradecanoyl, n-C14:0) → Phosphatidylglycerol (ditetradecanoyl, n-C14:0) + Phosphate in the cytosol. Phosphatidylglycerol phosphate phosphatase (n-C14:0), encoded by WP_026376963.1.
- CDP-1,2-ditetradecanoylglycerol + L-Serine → CMP + H+ + Phosphatidylserine (ditetradecanoyl, n-C14:0) in the cytosol. Phosphatidylserine syntase (n-C14:0), no gene assigned.
- H+ + Phosphatidylserine (ditetradecanoyl, n-C14:0) → CO2 + Phosphatidylethanolamine (ditetradecanoyl, n-C14:0) in the cytosol. Phosphatidylserine decarboxylase (n-C14:0), encoded by WP_026376935.1.
- H2O + 1,2-ditetradecanoyl-sn-glycerol 3-phosphate → 1,2-Diacyl-sn-glycerol (ditetradecanoyl, n-C14:0) + Phosphate in the cytosol. Phosphatidate phosphatase (n-C14:0), no gene assigned.
- 1,2-Diacyl-sn-glycerol (ditetradecanoyl, n-C14:0) + ATP → ADP + H+ + 1,2-ditetradecanoyl-sn-glycerol 3-phosphate in the cytosol. Diacylglycerol kinase (n-C14:0), encoded by WP_026376486.1.
- H+ + Phosphate + Cis-tetradec-7-enoyl-[acyl-carrier protein] (n-C14:1) → Acyl carrier protein + Tetradecanoyl-phosphate (n-C14:1) in the cytosol. Acyl-(acyl carrier protein):phosphate acyltransferase (C14:1), encoded by WP_012518211.1 and WP_034474178.1.
- Glycerol 3-phosphate + Tetradecanoyl-phosphate (n-C14:1) → 1-tetradec-7-enoyl-sn-glycerol 3-phosphate + H+ + Phosphate in the cytosol. Acyl-phosphate:glycerol-3-phosphate acyltransferase (C14:1), encoded by WP_026376299.1.
- 1-tetradec-7-enoyl-sn-glycerol 3-phosphate + Cis-tetradec-7-enoyl-[acyl-carrier protein] (n-C14:1) → Acyl carrier protein + 1,2-ditetradec-7-enoyl-sn-glycerol 3-phosphate in the cytosol. 1-tetradec-7-enoyl-sn-glycerol 3-phosphate O-acyltransferase (n-C14:1) (EC 2.3.1.51), encoded by WP_026375944.1 or WP_034475162.1.
- CTP + H+ + 1,2-ditetradec-7-enoyl-sn-glycerol 3-phosphate → CDP-1,2-ditetradec-7-enoylglycerol + Diphosphate in the cytosol. CDP-diacylglycerol synthetase (n-C14:1) (EC 2.7.7.41), encoded by WP_026375683.1.
- CDP-1,2-ditetradec-7-enoylglycerol + Glycerol 3-phosphate → CMP + H+ + Phosphatidylglycerophosphate (ditetradec-7-enoyl, n-C14:1) in the cytosol. Phosphatidylglycerol synthase (n-C14:1), encoded by WP_026374945.1.
- H2O + Phosphatidylglycerophosphate (ditetradec-7-enoyl, n-C14:1) → Phosphatidylglycerol (ditetradec-7-enoyl, n-C14:1) + Phosphate in the cytosol. Phosphatidylglycerol phosphate phosphatase (n-C14:1), encoded by WP_026376963.1.
- CDP-1,2-ditetradec-7-enoylglycerol + L-Serine → CMP + H+ + Phosphatidylserine (ditetradec-7-enoyl, n-C14:1) in the cytosol. Phosphatidylserine syntase (n-C14:1), no gene assigned.
- H+ + Phosphatidylserine (ditetradec-7-enoyl, n-C14:1) → CO2 + Phosphatidylethanolamine (ditetradec-7-enoyl, n-C14:1) in the cytosol. Phosphatidylserine decarboxylase (n-C14:1), encoded by WP_026376935.1.
- H2O + 1,2-ditetradec-7-enoyl-sn-glycerol 3-phosphate → 1,2-Diacyl-sn-glycerol (ditetradec-7-enoyl, n-C14:1) + Phosphate in the cytosol. Phosphatidate phosphatase (n-C14:1), no gene assigned.
- 1,2-Diacyl-sn-glycerol (ditetradec-7-enoyl, n-C14:1) + ATP → ADP + H+ + 1,2-ditetradec-7-enoyl-sn-glycerol 3-phosphate in the cytosol. Diacylglycerol kinase (n-C14:1), encoded by WP_026376486.1.
- H+ + Palmitoyl-ACP (n-C16:0ACP) + Phosphate → Acyl carrier protein + Hexadecanoyl-phosphate (n-C16:0) in the cytosol. Acyl-(acyl carrier protein):phosphate acyltransferase (C16:0), encoded by WP_012518211.1 and WP_034474178.1.
- Glycerol 3-phosphate + Hexadecanoyl-phosphate (n-C16:0) → 1-hexadecanoyl-sn-glycerol 3-phosphate + H+ + Phosphate in the cytosol. Acyl-phosphate:glycerol-3-phosphate acyltransferase (C16:0), encoded by WP_026376299.1.
- 1-hexadecanoyl-sn-glycerol 3-phosphate + Palmitoyl-ACP (n-C16:0ACP) → Acyl carrier protein + 1,2-dihexadecanoyl-sn-glycerol 3-phosphate in the cytosol. 1-hexadecanoyl-sn-glycerol 3-phosphate O-acyltransferase (n-C16:0) (EC 2.3.1.51), encoded by WP_026375944.1 or WP_034475162.1.
- CTP + H+ + 1,2-dihexadecanoyl-sn-glycerol 3-phosphate → CDP-1,2-dihexadecanoylglycerol + Diphosphate in the cytosol. CDP-diacylglycerol synthetase (n-C16:0) (EC 2.7.7.41), encoded by WP_026375683.1.
- CDP-1,2-dihexadecanoylglycerol + Myo-Inositol → CMP + H+ + Phosphatidyl 1D myo inositol in the cytosol. CDPPT160, no gene assigned.
- CDP-1,2-dihexadecanoylglycerol + Glycerol 3-phosphate → CMP + H+ + Phosphatidylglycerophosphate (dihexadecanoyl, n-C16:0) in the cytosol. Phosphatidylglycerol synthase (n-C16:0) (EC 2.7.8.5), encoded by WP_026374945.1.
- H2O + Phosphatidylglycerophosphate (dihexadecanoyl, n-C16:0) → Phosphatidylglycerol (dihexadecanoyl, n-C16:0) + Phosphate in the cytosol. Phosphatidylglycerol phosphate phosphatase (n-C16:0) (EC 3.1.3.27), encoded by WP_026376963.1.
- CDP-1,2-dihexadecanoylglycerol + L-Serine → CMP + H+ + Phosphatidylserine (dihexadecanoyl, n-C16:0) in the cytosol. Phosphatidylserine syntase (n-C16:0) (EC 2.7.8.8), encoded by WP_026376944.1.
- H+ + Phosphatidylserine (dihexadecanoyl, n-C16:0) → CO2 + Phosphatidylethanolamine (dihexadecanoyl, n-C16:0) in the cytosol. Phosphatidylserine decarboxylase (n-C16:0) (EC 4.1.1.65), encoded by WP_026376935.1.
- H+ + Cis-hexadec-9-enoyl-[acyl-carrier protein] (n-C16:1) + Phosphate → Acyl carrier protein + Hexadecanoyl-phosphate (n-C16:1) in the cytosol. Acyl-(acyl carrier protein):phosphate acyltransferase (C16:1), encoded by WP_012518211.1 and WP_034474178.1.
- Glycerol 3-phosphate + Hexadecanoyl-phosphate (n-C16:1) → 1-hexadec-9-enoyl-sn-glycerol 3-phosphate + H+ + Phosphate in the cytosol. Acyl-phosphate:glycerol-3-phosphate acyltransferase (C16:1), encoded by WP_026376299.1.
- 1-hexadec-9-enoyl-sn-glycerol 3-phosphate + Cis-hexadec-9-enoyl-[acyl-carrier protein] (n-C16:1) → Acyl carrier protein + 1,2-dihexadec-9-enoyl-sn-glycerol 3-phosphate in the cytosol. 1-hexadec-7-enoyl-sn-glycerol 3-phosphate O-acyltransferase (n-C16:1) (EC 2.3.1.51), encoded by WP_026375944.1 or WP_034475162.1.
- CTP + H+ + 1,2-dihexadec-9-enoyl-sn-glycerol 3-phosphate → CDP-1,2-dihexadec-9-enoylglycerol + Diphosphate in the cytosol. CDP-diacylglycerol synthetase (n-C16:1) (EC 2.7.7.41), encoded by WP_026375683.1.
- CDP-1,2-dihexadec-9-enoylglycerol + Glycerol 3-phosphate → CMP + H+ + Phosphatidylglycerophosphate (dihexadec-9-enoyl, n-C16:1) in the cytosol. Phosphatidylglycerol synthase (n-C16:1) (EC 2.7.8.5), encoded by WP_026374945.1.
- H2O + Phosphatidylglycerophosphate (dihexadec-9-enoyl, n-C16:1) → Phosphatidylglycerol (dihexadec-9-enoyl, n-C16:1) + Phosphate in the cytosol. Phosphatidylglycerol phosphate phosphatase (n-C16:1) (EC 3.1.3.27), encoded by WP_026376963.1.
- CDP-1,2-dihexadec-9-enoylglycerol + L-Serine → CMP + H+ + Phosphatidylserine (dihexadec-9-enoyl, n-C16:1) in the cytosol. Phosphatidylserine syntase (n-C16:1) (EC 2.7.8.8), encoded by WP_026376944.1.
- H+ + Phosphatidylserine (dihexadec-9-enoyl, n-C16:1) → CO2 + Phosphatidylethanolamine (dihexadec-9enoyl, n-C16:1) in the cytosol. Phosphatidylserine decarboxylase (n-C16:1) (EC 4.1.1.65), encoded by WP_026376935.1.
- H2O + 1,2-dihexadec-9-enoyl-sn-glycerol 3-phosphate → 1,2-Diacyl-sn-glycerol (dihexadec-9-enoyl, n-C16:1) + Phosphate in the cytosol. Phosphatidate phosphatase (n-C16:1), no gene assigned.
- 1,2-Diacyl-sn-glycerol (dihexadec-9-enoyl, n-C16:1) + ATP → ADP + H+ + 1,2-dihexadec-9-enoyl-sn-glycerol 3-phosphate in the cytosol. Diacylglycerol kinase (n-C16:1), encoded by WP_026376486.1.
- H+ + Octadecanoyl-ACP (n-C18:0ACP) + Phosphate → Acyl carrier protein + Octadecanoyl-phosphate (n-C18:0) in the cytosol. Acyl-(acyl carrier protein):phosphate acyltransferase (C18:0), encoded by WP_012518211.1 and WP_034474178.1.
- Glycerol 3-phosphate + Octadecanoyl-phosphate (n-C18:0) → 1-octadecanoyl-sn-glycerol 3-phosphate + H+ + Phosphate in the cytosol. Acyl-phosphate:glycerol-3-phosphate acyltransferase (C18:0), encoded by WP_026376299.1.
- 1-octadecanoyl-sn-glycerol 3-phosphate + Octadecanoyl-ACP (n-C18:0ACP) → Acyl carrier protein + 1,2-dioctadecanoyl-sn-glycerol 3-phosphate in the cytosol. 1-octadecanoyl-sn-glycerol 3-phosphate O-acyltransferase (n-C18:0) (EC 2.3.1.51), encoded by WP_026375944.1 or WP_034475162.1.
- CTP + H+ + 1,2-dioctadecanoyl-sn-glycerol 3-phosphate → CDP-1,2-dioctadecanoylglycerol + Diphosphate in the cytosol. CDP-diacylglycerol synthetase (n-C18:0) (EC 2.7.7.41), encoded by WP_026375683.1.
- CDP-1,2-dioctadecanoylglycerol + Glycerol 3-phosphate → CMP + H+ + Phosphatidylglycerophosphate (dioctadecanoyl, n-C18:0) in the cytosol. Phosphatidylglycerol synthase (n-C18:0) (EC 2.7.8.5), encoded by WP_026374945.1.
- H2O + Phosphatidylglycerophosphate (dioctadecanoyl, n-C18:0) → Phosphatidylglycerol (dioctadecanoyl, n-C18:0) + Phosphate in the cytosol. Phosphatidylglycerol phosphate phosphatase (n-C18:0) (EC 3.1.3.27), encoded by WP_026376963.1.
- CDP-1,2-dioctadecanoylglycerol + L-Serine → CMP + H+ + Phosphatidylserine (dioctadecanoyl, n-C18:0) in the cytosol. Phosphatidylserine syntase (n-C18:0) (EC 2.7.8.8), encoded by WP_026376944.1.
- H+ + Phosphatidylserine (dioctadecanoyl, n-C18:0) → CO2 + Phosphatidylethanolamine (dioctadecanoyl, n-C18:0) in the cytosol. Phosphatidylserine decarboxylase (n-C18:0) (EC 4.1.1.65), encoded by WP_026376935.1.
- H2O + 1,2-dioctadecanoyl-sn-glycerol 3-phosphate → 1,2-Diacyl-sn-glycerol (dioctadecanoyl, n-C18:0) + Phosphate in the cytosol. Phosphatidate phosphatase (n-C18:0), no gene assigned.
- 1,2-Diacyl-sn-glycerol (dioctadecanoyl, n-C18:0) + ATP → ADP + H+ + 1,2-dioctadecanoyl-sn-glycerol 3-phosphate in the cytosol. Diacylglycerol kinase (n-C18:0), encoded by WP_026376486.1.
- H+ + Cis-octadec-11-enoyl-[acyl-carrier protein] (n-C18:1) + Phosphate → Acyl carrier protein + Octadecanoyl-phosphate (n-C18:1) in the cytosol. Acyl-(acyl carrier protein):phosphate acyltransferase (C18:1), encoded by WP_012518211.1 and WP_034474178.1.
- Glycerol 3-phosphate + Octadecanoyl-phosphate (n-C18:1) → 1-octadec-11-enoyl-sn-glycerol 3-phosphate + H+ + Phosphate in the cytosol. Acyl-phosphate:glycerol-3-phosphate acyltransferase (C18:1), encoded by WP_026376299.1.
- 1-octadec-11-enoyl-sn-glycerol 3-phosphate + Cis-octadec-11-enoyl-[acyl-carrier protein] (n-C18:1) → Acyl carrier protein + 1,2-dioctadec-11-enoyl-sn-glycerol 3-phosphate in the cytosol. 1-octadec-7-enoyl-sn-glycerol 3-phosphate O-acyltransferase (n-C18:1) (EC 2.3.1.51), encoded by WP_026375944.1 or WP_034475162.1.
- CTP + H+ + 1,2-dioctadec-11-enoyl-sn-glycerol 3-phosphate → CDP-1,2-dioctadec-11-enoylglycerol + Diphosphate in the cytosol. CDP-diacylglycerol synthetase (n-C18:1) (EC 2.7.7.41), encoded by WP_026375683.1.
- CDP-1,2-dioctadec-11-enoylglycerol + Glycerol 3-phosphate → CMP + H+ + Phosphatidylglycerophosphate (dioctadec-11-enoyl, n-C18:1) in the cytosol. Phosphatidylglycerol synthase (n-C18:1) (EC 2.7.8.5), encoded by WP_026374945.1.
- H2O + Phosphatidylglycerophosphate (dioctadec-11-enoyl, n-C18:1) → Phosphatidylglycerol (dioctadec-11-enoyl, n-C18:1) + Phosphate in the cytosol. Phosphatidylglycerol phosphate phosphatase (n-C18:1) (EC 3.1.3.27), encoded by WP_026376963.1.
- CDP-1,2-dioctadec-11-enoylglycerol + L-Serine → CMP + H+ + Phosphatidylserine (dioctadec-11-enoyl, n-C18:1) in the cytosol. Phosphatidylserine syntase (n-C18:1) (EC 2.7.8.8), encoded by WP_026376944.1.
- H+ + Phosphatidylserine (dioctadec-11-enoyl, n-C18:1) → CO2 + Phosphatidylethanolamine (dioctadec-11-enoyl, n-C18:1) in the cytosol. Phosphatidylserine decarboxylase (n-C18:1) (EC 4.1.1.65), encoded by WP_026376935.1.
- H2O + 1,2-dioctadec-11-enoyl-sn-glycerol 3-phosphate → 1,2-Diacyl-sn-glycerol (dioctadec-11-enoyl, n-C18:1) + Phosphate in the cytosol. Phosphatidate phosphatase (n-C18:1), no gene assigned.
- 1,2-Diacyl-sn-glycerol (dioctadec-11-enoyl, n-C18:1) + ATP → ADP + H+ + 1,2-dioctadec-11-enoyl-sn-glycerol 3-phosphate in the cytosol. Diacylglycerol kinase (n-C18:1), encoded by WP_026376486.1.
- 1,2-Diacyl-sn-glycerol (dihexadecanoyl, n-C16:0) + ATP → ADP + H+ + 1,2-dihexadecanoyl-sn-glycerol 3-phosphate in the cytosol. Diacylglycerol kinase (n-C16:0) (EC 2.7.1.107), encoded by WP_026376486.1.
- Sn-Glycero-3-phosphocholine + H2O → Choline + Glycerol 3-phosphate + H+ in the cytosol. Glycerophosphodiester phosphodiesterase (Glycerophosphocholine) (EC 3.1.4.46), encoded by WP_026375502.1 or WP_026376933.1.
- Dodecanoyl-ACP (n-C12:0ACP) + Glycerol 3-phosphate → 1-dodecanoyl-sn-glycerol 3-phosphate + Acyl carrier protein in the cytosol. Glycerol-3-phosphate acyltransferase (C12:0) (EC 2.3.1.15), encoded by WP_026376131.1 or (WP_012518211.1 and WP_026376131.1).
- Glycerol 3-phosphate + Myristoyl-ACP (n-C14:0ACP) → 1-tetradecanoyl-sn-glycerol 3-phosphate + Acyl carrier protein in the cytosol. Glycerol-3-phosphate acyltransferase (C14:0) (EC 2.3.1.15), encoded by WP_026376131.1 or (WP_012518211.1 and WP_026376131.1).
- Glycerol 3-phosphate + Cis-tetradec-7-enoyl-[acyl-carrier protein] (n-C14:1) → 1-tetradec-7-enoyl-sn-glycerol 3-phosphate + Acyl carrier protein in the cytosol. Glycerol-3-phosphate acyltransferase (C14:1) (EC 2.3.1.15), encoded by WP_026376131.1 or (WP_012518211.1 and WP_026376131.1).
- Glycerol 3-phosphate + Palmitoyl-ACP (n-C16:0ACP) → 1-hexadecanoyl-sn-glycerol 3-phosphate + Acyl carrier protein in the cytosol. Glycerol-3-phosphate acyltransferase (C16:0) (EC 2.3.1.15), encoded by WP_026376131.1 or (WP_012518211.1 and WP_026376131.1).
- Glycerol 3-phosphate + Cis-hexadec-9-enoyl-[acyl-carrier protein] (n-C16:1) → 1-hexadec-9-enoyl-sn-glycerol 3-phosphate + Acyl carrier protein in the cytosol. Glycerol-3-phosphate acyltransferase (C16:1) (EC 2.3.1.15), encoded by WP_026376131.1 or (WP_012518211.1 and WP_026376131.1).
- Glycerol 3-phosphate + Octadecanoyl-ACP (n-C18:0ACP) → 1-octadecanoyl-sn-glycerol 3-phosphate + Acyl carrier protein in the cytosol. Glycerol-3-phosphate acyltransferase (C18:0) (EC 2.3.1.15), encoded by WP_026376131.1 or (WP_012518211.1 and WP_026376131.1).
- Glycerol 3-phosphate + Cis-octadec-11-enoyl-[acyl-carrier protein] (n-C18:1) → 1-octadec-11-enoyl-sn-glycerol 3-phosphate + Acyl carrier protein in the cytosol. Glycerol-3-phosphate acyltransferase (C18:1) (EC 2.3.1.15), encoded by WP_026376131.1 or (WP_012518211.1 and WP_026376131.1).
- Glycerol 3-phosphate + Nicotinamide adenine dinucleotide ⇌ Dihydroxyacetone phosphate + H+ + Nicotinamide adenine dinucleotide - reduced in the cytosol. Glycerol-3-phosphate dehydrogenase (NAD) (EC 1.1.1.94), encoded by WP_026375094.1.
- Dihydroxyacetone phosphate + H+ + Nicotinamide adenine dinucleotide phosphate - reduced → Glycerol 3-phosphate + Nicotinamide adenine dinucleotide phosphate in the cytosol. Glycerol-3-phosphate dehydrogenase (NADP) (EC 1.1.1.94), encoded by WP_026376926.1.
- Sn-Glycero-3-phosphocholine + H2O → Choline + Glycerol 3-phosphate + H+ in the periplasm. Glycerophosphodiester phosphodiesterase (Glycerophosphocholine) (EC 3.1.4.46), encoded by WP_026375502.1.
- Glycerophosphoserine + H2O → Glycerol 3-phosphate + H+ + L-Serine in the cytosol. Glycerophosphodiester phosphodiesterase (Glycerophosphoserine) (EC 3.1.4.46), encoded by WP_026375502.1 or WP_026376933.1.
- Glycerophosphoserine + H2O → Glycerol 3-phosphate + H+ + L-Serine in the periplasm. Glycerophosphodiester phosphodiesterase (Glycerophosphoserine) (EC 3.1.4.46), encoded by WP_026375502.1.
- Sn-Glycero-3-phospho-1-inositol + H2O → Glycerol 3-phosphate + H+ + Myo-Inositol in the cytosol. Glycerophosphodiester phosphodiesterase (Glycerophosphoinositol) (EC 3.1.4.44), encoded by WP_026375502.1 or WP_026376933.1.
- Sn-Glycero-3-phospho-1-inositol + H2O → Glycerol 3-phosphate + H+ + Myo-Inositol in the periplasm. Glycerophosphodiester phosphodiesterase (Glycerophosphoinositol) (EC 3.1.4.44), encoded by WP_026375502.1.
- 2-dodecanoyl-sn-glycerol 3-phosphate + H2O → Dodecanoate (n-C12:0) + Glycerol 3-phosphate + 2 H+ in the cytosol. Lysophospholipase L2 (2-acylglycerophosphotidate, n-C12:0) (EC 3.1.1.5), encoded by WP_051275619.1.
- 2-Acyl-sn-glycero-3-phosphoethanolamine (n-C12:0) + ATP + Dodecanoate (n-C12:0) → AMP + Phosphatidylethanolamine (didodecanoyl, n-C12:0) + Diphosphate in the cytosol. 2-acyl-glycerophospho-ethanolamine acyltransferase (n-C12:0), encoded by WP_034474642.1.
- 2-Acyl-sn-glycero-3-phosphoglycerol (n-C12:0) + ATP + Dodecanoate (n-C12:0) → AMP + Phosphatidylglycerol (didodecanoyl, n-C12:0) + Diphosphate in the cytosol. 2-acyl-glycerophospho-glycerol acyltransferase (n-C12:0), encoded by WP_034474642.1.
- 2-tetradecanoyl-sn-glycerol 3-phosphate + H2O → Glycerol 3-phosphate + 2 H+ + Tetradecanoate (n-C14:0) in the cytosol. Lysophospholipase L2 (2-acylglycerophosphotidate, n-C14:0) (EC 3.1.1.5), encoded by WP_051275619.1.
- 2-Acyl-sn-glycero-3-phosphoethanolamine (n-C14:0) + ATP + Tetradecanoate (n-C14:0) → AMP + Phosphatidylethanolamine (ditetradecanoyl, n-C14:0) + Diphosphate in the cytosol. 2-acyl-glycerophospho-ethanolamine acyltransferase (n-C14:0), encoded by WP_034474642.1.
- 2-Acyl-sn-glycero-3-phosphoglycerol (n-C14:0) + ATP + Tetradecanoate (n-C14:0) → AMP + Phosphatidylglycerol (ditetradecanoyl, n-C14:0) + Diphosphate in the cytosol. 2-acyl-glycerophospho-glycerol acyltransferase (n-C14:0), encoded by WP_034474642.1.
- 2-tetradec-7-enoyl-sn-glycerol 3-phosphate + H2O → Glycerol 3-phosphate + 2 H+ + Tetradecenoate (n-C14:1) in the cytosol. Lysophospholipase L2 (2-acylglycerophosphotidate, n-C14:1) (EC 3.1.1.5), encoded by WP_051275619.1.
- 2-Acyl-sn-glycero-3-phosphoethanolamine (n-C14:1) + ATP + Tetradecenoate (n-C14:1) → AMP + Phosphatidylethanolamine (ditetradec-7-enoyl, n-C14:1) + Diphosphate in the cytosol. 2-acyl-glycerophospho-ethanolamine acyltransferase (n-C14:1), encoded by WP_034474642.1.
- 2-Acyl-sn-glycero-3-phosphoglycerol (n-C14:1) + ATP + Tetradecenoate (n-C14:1) → AMP + Phosphatidylglycerol (ditetradec-7-enoyl, n-C14:1) + Diphosphate in the cytosol. 2-acyl-glycerophospho-glycerol acyltransferase (n-C14:1), encoded by WP_034474642.1.
- 2-hexadecanoyl-sn-glycerol 3-phosphate + H2O → Glycerol 3-phosphate + 2 H+ + Hexadecanoate (n-C16:0) in the cytosol. Lysophospholipase L2 (2-acylglycerophosphotidate, n-C16:0) (EC 3.1.1.5), encoded by WP_051275619.1.
- 2-Acyl-sn-glycero-3-phosphoethanolamine (n-C16:0) + ATP + Hexadecanoate (n-C16:0) → AMP + Phosphatidylethanolamine (dihexadecanoyl, n-C16:0) + Diphosphate in the cytosol. 2-acyl-glycerophospho-ethanolamine acyltransferase (n-C16:0) (EC 2.3.1.40), encoded by WP_034474642.1.
- 2-Acyl-sn-glycero-3-phosphoglycerol (n-C16:0) + ATP + Hexadecanoate (n-C16:0) → AMP + Phosphatidylglycerol (dihexadecanoyl, n-C16:0) + Diphosphate in the cytosol. 2-acyl-glycerophospho-glycerol acyltransferase (n-C16:0), encoded by WP_034474642.1.
- 2-hexadec-9-enoyl-sn-glycerol 3-phosphate + H2O → Glycerol 3-phosphate + 2 H+ + Hexadecenoate (n-C16:1) in the cytosol. Lysophospholipase L2 (2-acylglycerophosphotidate, n-C16:1), encoded by WP_051275619.1.
- 2-Acyl-sn-glycero-3-phosphoethanolamine (n-C16:1) + ATP + Hexadecenoate (n-C16:1) → AMP + Phosphatidylethanolamine (dihexadec-9enoyl, n-C16:1) + Diphosphate in the cytosol. 2-acyl-glycerophospho-ethanolamine acyltransferase (n-C16:1), encoded by WP_034474642.1.
- 2-Acyl-sn-glycero-3-phosphoglycerol (n-C16:1) + ATP + Hexadecenoate (n-C16:1) → AMP + Phosphatidylglycerol (dihexadec-9-enoyl, n-C16:1) + Diphosphate in the cytosol. 2-acyl-glycerophospho-glycerol acyltransferase (n-C16:1), encoded by WP_034474642.1.